A KEGG organism pathway
Organism: Natronomonas pharaonis (Prokaryotes > Archaea > Methanobacteriota > Natronomonas)
The steps and any description are KEGG's general ones. This genome's genes are matched to them by orthology.

[Genes]
tif2a (NP_1618A): translation initiation factor 2 subunit 1 [K03237]
tif2b2 (NP_0406A): translation initiation factor 2 subunit 2 [K03238]
tif2b1 (NP_4314A): translation initiation factor 2 subunit 2 [K03238]
tif2c (NP_5084A): translation initiation factor 2 subunit 3 [K03242]
dnaK (NP_0218A): molecular chaperone DnaK [K04043]

This pathway is Integrated stress response (ISR) signaling pathway - Natronomonas pharaonis.
KEGG pathway nph04156
Class: Cellular Processes > Cell growth and death
